nucleotide metabolism > synthesis > pyrimidine > aspartate transcarbamoylase
Physcomitrium patens, MapMan bin assignment (MapMan 3, cosmoss V1.6)

Identifier: 23.1.1.2
Parent bin: nucleotide metabolism > synthesis > pyrimidine

Genes assigned to this bin (2):
- Pp1s239_40V6.1
- Pp1s38_256V6.1
